KBase model GCF_000219045.1: Pentose phosphate pathway
Organism: Francisella salina
12 reactions and 11 genes.
The model file names no subsystems; reactions are grouped by the subsystem or pathway that their identifiers have in BiGG, VMH, KEGG or MetaCyc, so a group may be only a fragment of its pathway.

- ATP + D-Ribose <=> ADP + H+ + ribose-5-phosphate in the cytosol. ATP:D-ribose 5-phosphotransferase (EC 2.7.1.15), encoded by F7308_RS05590 and F7308_RS09795.
- ribose-5-phosphate <=> D-Ribulose5-phosphate in the cytosol. D-ribose-5-phosphate aldose-ketose-isomerase (EC 5.3.1.6), encoded by F7308_RS05715.
- D-Ribulose5-phosphate <=> D-Xylulose5-phosphate in the cytosol. D-Ribulose-5-phosphate 3-epimerase (EC 5.1.3.1), encoded by F7308_RS05525.
- Glyceraldehyde3-phosphate + Sedoheptulose7-phosphate <=> ribose-5-phosphate + D-Xylulose5-phosphate in the cytosol. Sedoheptulose-7-phosphate:D-glyceraldehyde-3-phosphate glycolaldehyde transferase (EC 2.2.1.1), encoded by F7308_RS04940.
- ATP + ribose-5-phosphate <=> AMP + H+ + PRPP in the cytosol. ATP:D-ribose-5-phosphate diphosphotransferase (EC 2.7.6.1), encoded by F7308_RS07705.
- Ribose 1-phosphate <=> ribose-5-phosphate in the cytosol. D-Ribose 1,5-phosphomutase (EC 5.4.2.2, 5.4.2.7), encoded by F7308_RS03070.
- ATP + 2-keto-3-deoxygluconate <=> ADP + H+ + 2-Keto-3-deoxy-6-phosphogluconate in the cytosol. ATP:2-dehydro-3-deoxy-D-gluconate 6-phosphotransferase (EC 2.7.1.178, 2.7.1.45), encoded by F7308_RS06955.
- 2-Keto-3-deoxy-6-phosphogluconate <=> Pyruvate + Glyceraldehyde3-phosphate in the cytosol. 2-dehydro-3-deoxy-D-gluconate-6-phosphate D-glyceraldehyde-3-phosphate-lyase (EC 4.1.2.-, 4.1.2.14), encoded by F7308_RS06960.
- Glyceraldehyde3-phosphate + Sedoheptulose7-phosphate <=> D-fructose-6-phosphate + D-Erythrose4-phosphate in the cytosol. sedoheptulose-7-phosphate:D-glyceraldehyde-3-phosphate glyceronetransferase (EC 2.2.1.2), encoded by F7308_RS07230.
- deoxyribose-5-phosphate <=> Acetaldehyde + Glyceraldehyde3-phosphate in the cytosol. 2-deoxy-D-ribose-5-phosphate acetaldehyde-lyase (D-glyceraldehyde-3-phosphate-forming) (EC 4.1.2.4), encoded by F7308_RS03075.
- deoxyribose-1-phosphate <=> deoxyribose-5-phosphate in the cytosol. 2-Deoxy-D-ribose 1-phosphate 1,5-phosphomutase (EC 5.4.2.7), encoded by F7308_RS03070.
- ADP + H+ + deoxyribose-5-phosphate <=> ATP + Thyminose in the cytosol. Deoxyribokinase (EC 2.7.1.15), encoded by F7308_RS05590 and F7308_RS09795.

Genes: F7308_RS06960, F7308_RS05715, F7308_RS05590, F7308_RS09795, F7308_RS06955, F7308_RS05525, F7308_RS07230, F7308_RS03070, F7308_RS03075, F7308_RS07705, F7308_RS04940